Secondary metabolism > terpenoids > carotenoid biosynthesis > carotenes > lycopene beta cyclase (LCY-b)
Chlamydomonas reinhardtii, MapMan bin assignment (PLAZA 5.0)

Identifier: 9.1.6.1.6
Parent bin: Secondary metabolism > terpenoids > carotenoid biosynthesis > carotenes

Genes assigned to this bin (1):
- CHLRE_08g358538v5 (uncharacterized protein)
